Heme biosynthesis in Candidatus Fermentimicrarchaeum limneticum

Genome GCA_013426015.1 (Other_Archaea); 2 of 14 orthologous groups present.

- GlnS, Glutamyl-tRNA synthetase (COG0008; EC 6.1.1.17): Sv326_0074 (QLJ52249.1, 561 aa)
- HemY, Protoporphyrinogen IX oxidase (COG1232; EC 1.3.3.4): Sv326_1096 (QLJ53271.1, 413 aa), Sv326_1312 (QLJ53487.1, 436 aa)
Not found in this genome: HemA (COG0373), HemL (COG0001), HemB (COG0113), HemC (COG0181), HemD (COG1587), HemE (COG0407), HemF (COG0408), HemN (COG0635), FldA (COG0716), HemJ (COG1981), HemH (COG0276), CysG2 (COG1648)
